Organism: Eubacterium minutum ATCC 700079, genome GCA_003433295.1 (Clostridia); 6 of 18 orthologous groups of one pathway present.

- PfkA, 6-phosphofructokinase, ATP- or PPi-dependent (COG0205; EC 2.7.1.11;EC 2.7.1.90): AXF21_06135 (ASS41489.1, 320 aa)
- Fba, Fructose bisphosphate aldolase, class II (COG0191; EC 4.1.2.13): AXF21_04625 (ASS41237.1, 309 aa)
- TpiA, Triosephosphate isomerase (COG0149; EC 5.3.1.1): AXF21_01930 (ASS40800.1, 249 aa)
- GapA, Glyceraldehyde-3-phosphate dehydrogenase (COG0057; EC 1.2.1.12): AXF21_01940 (ASS40802.1, 339 aa), AXF21_08085 (ASS41796.1, 339 aa)
- Pgk, 3-phosphoglycerate kinase (COG0126; EC 2.7.2.3): AXF21_01935 (ASS40801.1, 394 aa)
- Eno, Enolase (COG0148; EC 4.2.1.11): AXF21_05950 (ASS41463.1, 432 aa)
Not found in this genome: Glk (COG0837), Hxk (COG5026), Pgi (COG0166), OxdD (COG2140), RbsK (COG0524), Pfk2 (COG4809), Fba1 (COG3588), FbaB (COG1830), GpmA (COG0588), GpmI (COG0696), ApgM (COG3635), PykF (COG0469)

Pathway or system: Glycolysis.
